# Viral life cycle - HIV-1 - Cyprinus carpio (common carp)
KEGG pathway ccar03250
Organism: Cyprinus carpio (common carp) (Eukaryotes > Animals > Fishes > Cypriniformes)
Genes are placed on KEGG's reference pathway by orthology. The organism may not use every step.
Class: Genetic Information Processing > Information processing in viruses

Interactions and regulation (reference wiring, genes placed by orthology)
* Key: -> activation, -| inhibition, => induced expression, =| repressed expression, --- binding, -+- dissociation, ..> indirect effect, -/- lost interaction, ... state change.
* hgs/109078172 [HGS] --- tsg101b group (tsg101b, 109055370 [TSG101], 109062364 [TSG101], 109062370 [TSG101])
* ppiab/122138260 [PPIA]/122145949 [PPIA] --- tnpo3/109066997 [TRPO3]
* tnpo3/109066997 [TRPO3] --- cpsf6/109053073 [CPSF6_7]
* cpsf6/109053073 [CPSF6_7] --- tnpo3/109066997 [TRPO3]
* tnpo3/109066997 [TRPO3] --- ppiab/122138260 [PPIA]/122145949 [PPIA]
* ran --- xpo1a group (xpo1a, 109052075 [XPO1], 109104731 [XPO1], 109105273 [XPO1])
* aff4/109074655 [AFF4] --- cdk9/109061496 [CDK9]; ccnt2b group (ccnt2b, 109058692 [CCNT], 109058696 [CCNT], 109063724 [CCNT], 109063784 [CCNT], 122141809 [CCNT]); ell group (ell, ell2, 109045532 [ELL], 109108856 [ELL]); mllt3 group (mllt3, mllt1a, mllt1b, 109064896 [MLLT1_3], 109092602 [MLLT1_3], 109094926 [MLLT1_3])
* cdk9/109061496 [CDK9] phosphorylates nelfb group (nelfb, nelfe, 109092954 [WHSC2], 122137894 [WHSC2], 109090600 [COBRA1], 109058528 [TH1L], 109091577 [TH1L]) and supt4h1/supt5h/109068677 [SUPT4H1]

Genes
* 109045532: RNA polymerase II elongation factor ELL2-like [K15183]
* 109045813: furin-like [K01349; EC 3.4.21.75]
* cdk9 (109046949): cyclin-dependent kinase 9-like isoform X1 [K02211; EC 2.7.11.22, 2.7.11.23]
* 109046990: vacuolar protein sorting-associated protein 4B-like [K12196]
* 109047330: microtubule-associated protein 1 [K10429]
* ell (109047348): RNA polymerase II elongation factor ELL [K15183]
* 109047413: protein bicaudal D homolog 1-like isoform X1 [K18739]
* 109048478: interferon-induced GTP-binding protein Mx [K14754]
* 109050381: vacuolar protein sorting-associated protein 4B isoform X1 [K12196]
* vps4b (109050384): LOW QUALITY PROTEIN: vacuolar protein sorting-associated protein 4B [K12196]
* furinb (109051091): furin (paired basic amino acid cleaving enzyme) b [K01349; EC 3.4.21.75]
* tnpo3 (109051372): transportin-3 [K15436]
* 109051612: LOW QUALITY PROTEIN: microtubule-associated protein 1B-like [K10429]
* 109052075: exportin-1-like [K14290]
* 109052374: peptidyl-prolyl cis-trans isomerase NIMA-interacting 1-like [K09578; EC 5.2.1.8]
* 109053073: cleavage and polyadenylation specificity factor subunit 6/7 [K14398]
* 109053907: SWI/SNF-related matrix-associated actin-dependent regulator of chromatin subfamily B member 1-A-like isoform X1 [K11648]
* 109054513: LOW QUALITY PROTEIN: C-X-C chemokine receptor type 4-like [K04189]
* 109054751: microtubule-associated protein 1A-like [K10429]
* 109054871: protein bicaudal D homolog 2-like [K18739]
* 109055370: tumor susceptibility gene 101 protein-like [K12183]
* cxcr4a (109055968): C-X-C chemokine receptor type 4-like [K04189]
* 109056749: LOW QUALITY PROTEIN: electromotor neuron-associated protein 1-like [K10429]
* 109056917: LOW QUALITY PROTEIN: electromotor neuron-associated protein 2-like [K10429]
* furina (109058346): furin (paired basic amino acid cleaving enzyme) a [K01349; EC 3.4.21.75]
* 109058528: negative elongation factor D isoform X1 [K15181]
* 109058603: protein bicaudal D homolog 1-like [K18739]
* 109058692: cyclin-T2-like isoform X1 [K15188]
* 109058696: cyclin-T2-like isoform X1 [K15188]
* 109059491: C-C chemokine receptor type 5-like [K04180]
* bicd2b (109059908): LOW QUALITY PROTEIN: protein bicaudal D homolog 2 [K18739]
* 109060816: LOW QUALITY PROTEIN: microtubule-associated protein 1B-like [K10429]
* nelfb (109061147): negative elongation factor B [K15180]
* samhd1a (109061310): deoxynucleoside triphosphate triphosphohydrolase SAMHD1 [K22544; EC 3.1.5.-]
* aff4 (109061327): AF4/FMR2 family member 4 isoform X1 [K15185]
* 109061332: LOW QUALITY PROTEIN: CREB-binding protein-like [K04498; EC 2.3.1.48]
* 109061377: LOW QUALITY PROTEIN: CREB-binding protein-like [K04498; EC 2.3.1.48]
* 109061496: cyclin-dependent kinase 9-like [K02211; EC 2.7.11.22, 2.7.11.23]
* 109062364: tumor susceptibility gene 101 protein-like isoform X1 [K12183]
* 109062370: LOW QUALITY PROTEIN: tumor susceptibility gene 101 protein-like [K12183]
* tsg101b (109062823): tumor susceptibility gene 101 protein [K12183]
* psip1a (109062828): PC4 and SFRS1 interacting protein 1a isoform X1 [K25057]
* 109063381: LOW QUALITY PROTEIN: microtubule-associated protein 1A-like [K10429]
* 109063724: cyclin-T1-like isoform X1 [K15188]
* 109063784: cyclin-T1-like isoform X1 [K15188]
* 109064231: interferon-induced GTP-binding protein Mx [K14754]
* 109064232: interferon-induced GTP-binding protein Mx [K14754]
* 109064277: deoxynucleoside triphosphate triphosphohydrolase SAMHD1-like [K22544; EC 3.1.5.-]
* 109064896: protein ENL-like isoform X1 [K15187]
* 109065485: LOW QUALITY PROTEIN: deoxynucleoside triphosphate triphosphohydrolase SAMHD1-like [K22544; EC 3.1.5.-]
* 109065805: vacuolar protein sorting-associated protein 4A [K12196]
* 109066334: MyoD family inhibitor domain-containing protein [K27688]
* 109066997: transportin-3 [K15436]
* 109067150: LOW QUALITY PROTEIN: histone acetyltransferase KAT2A-like [K06062; EC 2.3.1.48]
* 109067437: programmed cell death 6-interacting protein-like isoform X1 [K12200]
* 109067939: charged multivesicular body protein 6-like [K12195]
* 109068327: fasciculation and elongation protein zeta-1-like isoform X1 [K25663]
* 109068395: fasciculation and elongation protein zeta-1-like isoform X1 [K25663]
* 109068540: MyoD family inhibitor domain-containing protein [K27688]
* 109068677: transcription elongation factor SPT4 [K15171]
* 109070166: C-X-C chemokine receptor type 4-B-like [K04189]
* 109070175: LOW QUALITY PROTEIN: programmed cell death 6-interacting protein-like [K12200]
* 109070203: LOW QUALITY PROTEIN: histone acetyltransferase KAT2A-like [K06062; EC 2.3.1.48]
* 109070271: protein bicaudal D homolog 2-like [K18739]
* 109070538: deoxynucleoside triphosphate triphosphohydrolase SAMHD1-like [K22544; EC 3.1.5.-]
* cd4-1 (109070695): CD4-1 molecule [K06454]
* ell2 (109070939): RNA polymerase II elongation factor ELL2 [K15183]
* ran (109071601): GTP-binding nuclear protein Ran [K07936]
* cpsf6 (109072346): cleavage and polyadenylation specificity factor subunit 6 isoform X1 [K14398]
* 109074030: interferon-induced GTP-binding protein Mx [K14754]
* 109074655: AF4\/FMR2 family member 4-like isoform X1 [K15185]
* 109075013: interferon-induced GTP-binding protein Mx [K14754]
* 109076648: protein bicaudal D homolog 1-like isoform X1 [K18739]
* 109076664: LOW QUALITY PROTEIN: histone acetyltransferase p300-like [K04498; EC 2.3.1.48]
* 109078036: LOW QUALITY PROTEIN: E3 SUMO-protein ligase RanBP2-like [K12172; EC 2.3.2.-]
* 109078172: hepatocyte growth factor-regulated tyrosine kinase substrate-like [K12182]
* serinc5 (109078828): serine incorporator 5 isoform X1 [K25655]
* serinc5 (109078829): serine incorporator 5-like [K25655]
* nup153 (109079403): nuclear pore complex protein Nup153 isoform X1 [K14296]
* mllt3 (109079604): protein AF-9 isoform X1 [K15187]
* 109079784: LOW QUALITY PROTEIN: charged multivesicular body protein 6-like [K12195]
* smarcb1b (109081449): SWI/SNF-related matrix-associated actin-dependent regulator of chromatin subfamily B member 1b isoform X1 [K11648]
* hgs (109081789): LOW QUALITY PROTEIN: hepatocyte growth factor-regulated tyrosine kinase substrate-like [K12182]
* 109081797: interferon-induced GTP-binding protein Mx [K14754]
* serinc3 (109082268): serine incorporator 1 [K25661]
* 109082306: tubulin beta chain isoform X1 [K12194]
* 109082495: histone acetyltransferase p300-like isoform X1 [K04498; EC 2.3.1.48]
* ccnt2b (109083318): cyclin-T2b [K15188]
* map1b (109086083): microtubule-associated protein 1B [K10429]
* 109088893: LOW QUALITY PROTEIN: CREB-binding protein-like [K04498; EC 2.3.1.48]
* crebbpa (109088895): CREB-binding protein isoform X1 [K04498; EC 2.3.1.48]
* 109090545: C-C chemokine receptor type 2-like [K04180]
* 109090600: negative elongation factor B-like [K15180]
* supt4h1 (109090893): transcription elongation factor SPT4 [K15171]
* 109091577: negative elongation factor D isoform X1 [K15181]
* chmp4ba (109091590): charged multivesicular body protein 4b [K12194]
* bicd2a (109091799): LOW QUALITY PROTEIN: protein bicaudal D homolog 2 [K18739]
* xpo1a (109091932): exportin-1-like [K14290]
* 109092602: protein AF-9 [K15187]
* 109092954: negative elongation factor A-like [K15179]
* pin1 (109093472): peptidyl-prolyl cis-trans isomerase NIMA-interacting 1 [K09578; EC 5.2.1.8]
* 109093763: histone acetyltransferase p300-like isoform X1 [K04498; EC 2.3.1.48]
* 109094926: protein ENL-like isoform X1 [K15187]
* mllt1a (109095389): protein ENL isoform X1 [K15187]
* 109096199: LOW QUALITY PROTEIN: E3 SUMO-protein ligase RanBP2-like [K12172; EC 2.3.2.-]
* 109096234: microtubule-associated protein 1 [K10429]
* vps4a (109096444): vacuolar protein sorting-associated protein 4A [K12196]
* 109096562: C-X-C chemokine receptor type 4-B-like [K04189]
* 109098234: serine incorporator 3-like isoform X1 [K25661]
* 109098452: histone acetyltransferase KAT2B-like [K06062; EC 2.3.1.48]
* 109098454: histone acetyltransferase KAT2B-like [K06062; EC 2.3.1.48]
* 109099375: vacuolar protein sorting-associated protein 4B-like [K12196]
* ep300a (109100085): histone acetyltransferase p300 isoform X1 [K04498; EC 2.3.1.48]
* 109101396: SWI/SNF-related matrix-associated actin-dependent regulator of chromatin subfamily B member 1-A-like isoform X1 [K11648]
* 109101582: deoxynucleoside triphosphate triphosphohydrolase SAMHD1-like [K22544; EC 3.1.5.-]
* mllt1b (109103406): MLLT1 super elongation complex subunit b isoform X1 [K15187]
* supt5h (109104367): transcription elongation factor SPT5 [K15172]
* 109104731: exportin-1 isoform X1 [K14290]
* smarcb1a (109104918): SWI/SNF-related matrix-associated actin-dependent regulator of chromatin subfamily B member 1-A isoform X1 [K11648]
* 109105273: exportin-1 isoform X1 [K14290]
* bicd1a (109108701): protein bicaudal D homolog 1 isoform X1 [K18739]
* 109108856: RNA polymerase II elongation factor ELL2-like [K15183]
* nelfe (109111153): negative elongation factor E [K15182]
* 109111679: nuclear pore complex protein Nup153 [K14296]
* chmp6b (109113647): charged multivesicular body protein 6 isoform X1 [K12195]
* 122134158: furin-1-like [K01349; EC 3.4.21.75]
* 122134292: microtubule-associated protein 1 [K10429]
* 122135652: microtubule-associated protein 1 [K10429]
* 122137894: negative elongation factor A-like [K15179]
* 122138260: peptidyl-prolyl cis-trans isomerase A (cyclophilin A) [K03767; EC 5.2.1.8]
* ranbp2 (122138403): LOW QUALITY PROTEIN: E3 SUMO-protein ligase RanBP2 [K12172; EC 2.3.2.-]
* 122141809: cyclin-T2-like [K15188]
* 122142416: interferon-induced GTP-binding protein Mx [K14754]
* 122145429: deoxynucleoside triphosphate triphosphohydrolase SAMHD1-like [K22544; EC 3.1.5.-]
* 122145949: peptidyl-prolyl cis-trans isomerase A (cyclophilin A) [K03767; EC 5.2.1.8]
* ppiab (122146491): peptidylprolyl isomerase Ab (cyclophilin A) [K03767; EC 5.2.1.8]

Related pathways
* Nucleocytoplasmic transport; Endocytosis
